# Cell cycle organisation > DNA replication > preinitiation > MCM replicative DNA helicase complex > associated component ETG1

Organism: Cardamine hirsuta
Source: MapMan bin assignment (PLAZA 5.0)

Genes assigned to this bin (1):
- CARHR135660

Identifier: 13.2.1.2.7
Parent bin: Cell cycle organisation > DNA replication > preinitiation > MCM replicative DNA helicase complex
